Acetyl-CoA biosynthesis in Oryzicola mucosus

Class: Metabolic intermediate biosynthesis. Proteins placed by automatic annotation (unreviewed entries).

Sub-pathway: acetyl-CoA from acetate
Step 1 of 2: acetate kinase (EC 2.7.2.1). Genes: ackA (ICI42_10805, A0A8J6PJ28)
  acetate + ATP = acetyl phosphate + ADP [RHEA:11352]
